Monobactam biosynthesis - Enterococcus gallinarum
KEGG pathway ega00261
Organism: Enterococcus gallinarum (Prokaryotes > Bacteria > Bacilli > Enterococcus)
The steps and any description are KEGG's general ones. This genome's genes are matched to them by orthology.
Class: Metabolism > Biosynthesis of other secondary metabolites

Monobactams are beta-lactam antibiotics containing a monocyclic beta-lactam nucleus, which is structurally different from penicillin and cephalosporin core structures with another fused ring. This diagram shows biosynthesis of nocardicin A, a naturally occurring monobactam, via the pentapeptide formed by condensation of L-4-hydroxyphenylglycine (L-pHPG), L-arginine and L-serine. Other naturally occurring monobactams are also shown but the biosynthetic pathway is not yet fully characterized. Sulfazecin and other 3-aminomonobactamic acid derivatives are derived from serine or threonine, and tabtoxinine-beta-lactam is a phytotoxin. Aztreonam, a synthetic monobactam originally isolated as SQ 26,180 from Chromobacterium violaceum, is the first clinically used monobactam.

Reactions:
- L-Aspartate => 4-Phospho-L-aspartate. ATP + L-Aspartate <=> ADP + 4-Phospho-L-aspartate (R00480, EC 2.7.2.4). Catalysed by aspartate kinase: AL523_08370.
- Pyruvate + L-Aspartate 4-semialdehyde => (2S,4S)-4-Hydroxy-2,3,4,5-tetrahydrodipicolinate. L-Aspartate 4-semialdehyde + Pyruvate <=> (2S,4S)-4-Hydroxy-2,3,4,5-tetrahydrodipicolinate + H2O (R10147, EC 4.3.3.7). Catalysed by 4-hydroxy-tetrahydrodipicolinate synthase: AL523_01675, dapA (AL523_08655), AL523_15500.
- (2S,4S)-4-Hydroxy-2,3,4,5-tetrahydrodipicolinate => 2,3,4,5-Tetrahydrodipicolinate. 2,3,4,5-Tetrahydrodipicolinate + NAD+ + H2O <=> (2S,4S)-4-Hydroxy-2,3,4,5-tetrahydrodipicolinate + NADH + H+ (R04198, EC 1.17.1.8). Catalysed by 4-hydroxy-tetrahydrodipicolinate reductase: AL523_01680.
- (2S,4S)-4-Hydroxy-2,3,4,5-tetrahydrodipicolinate => 2,3,4,5-Tetrahydrodipicolinate. 2,3,4,5-Tetrahydrodipicolinate + NADP+ + H2O <=> (2S,4S)-4-Hydroxy-2,3,4,5-tetrahydrodipicolinate + NADPH + H+ (R04199, EC 1.17.1.8). Catalysed by 4-hydroxy-tetrahydrodipicolinate reductase: AL523_01680.

Other genes on the map:
- AL523_01970: aspartate-semialdehyde dehydrogenase [K00133; EC 1.2.1.11]

Compounds on the reference map, across all species:
S-Adenosyl-L-methionine; Pyruvate; L-Aspartate; Sulfate; L-Arginine; L-Serine; L-Tyrosine; L-Threonine; Adenylyl sulfate; L-Aspartate 4-semialdehyde; Isonocardicin A; 3-(4-Hydroxyphenyl)pyruvate; Nocardicin E; Nocardicin A; 4-Phospho-L-aspartate; (S)-4-Hydroxymandelate; 4-Hydroxyphenylglyoxylate; 2,3,4,5-Tetrahydrodipicolinate; N-Acetyl-L-2-amino-6-oxopimelate; L-4-Hydroxyphenylglycine; SQ 26180; Nocardicin C; Isonocardicin C; Nocardicin G; (2S,4S)-4-Hydroxy-2,3,4,5-tetrahydrodipicolinate; C20911; C20912; C20913; C20914; C20915; C20916; Tabtoxin; Tabtoxinine-beta-lactam; Isotabtoxin; Tabtoxinine-delta-lactam; N1-Acetyl-tabtoxinine-beta-lactam; Sulfazecin; MM 42842; 3alpha-Hydroxy-3-aminoacylmonobactamic acid

Related pathways:
- Alanine, aspartate and glutamate metabolism; Glycine, serine and threonine metabolism; Lysine biosynthesis; Phenylalanine, tyrosine and tryptophan biosynthesis
